Coenzyme metabolism > chlorophyll metabolism > chlorophyll biosynthesis > magnesium-chelatase complex
Zoysia japonica ssp. nagirizaki, MapMan bin assignment (PLAZA 5.0)

Identifier: 7.13.1.1
Parent bin: Coenzyme metabolism > chlorophyll metabolism > chlorophyll biosynthesis
Child terms with annotated genes: Coenzyme metabolism > chlorophyll metabolism > chlorophyll biosynthesis > magnesium-chelatase complex > component CHLD (1); Coenzyme metabolism > chlorophyll metabolism > chlorophyll biosynthesis > magnesium-chelatase complex > component CHLH (1); Coenzyme metabolism > chlorophyll metabolism > chlorophyll biosynthesis > magnesium-chelatase complex > accessory component GUN4 (2)

Coenzyme metabolism > chlorophyll metabolism > chlorophyll biosynthesis > magnesium-chelatase complex > component CHLD (1):
- Zjn_sc00013.1.g08030.1.sm.mkhc

Coenzyme metabolism > chlorophyll metabolism > chlorophyll biosynthesis > magnesium-chelatase complex > component CHLH (1):
Zjn_sc00057.1.g01310.1.sm.mkhc

Coenzyme metabolism > chlorophyll metabolism > chlorophyll biosynthesis > magnesium-chelatase complex > accessory component GUN4 (2):
Zjn_sc00082.1.g00830.1.am.mk, Zjn_sc00024.1.g00560.1.am.mk
